Organism: Acetobacterium bakii. Proteins placed by automatic annotation (unreviewed entries).

Sub-pathway: L-valine from pyruvate
Step 1 of 4: acetolactate synthase (EC 2.2.1.6). Genes: AKG39_12760 (A0A0L6TYH2), AKG39_12765 (A0A0L6TYL8), AKG39_04395 (A0A0L6U3C4)
  2 pyruvate + H(+) = (2S)-2-acetolactate + CO2 [RHEA:25249]
Step 2 of 4: ketol-acid reductoisomerase (NADP(+)) (EC 1.1.1.86); ketol-acid reductoisomerase [NAD(P)(+)] (EC 1.1.1.383). Genes: ilvC (AKG39_04360, A0A0L6U594)
  (2R)-2,3-dihydroxy-3-methylbutanoate + NADP(+) = (2S)-2-acetolactate + NADPH + H(+) [RHEA:22068]
  (2R,3R)-2,3-dihydroxy-3-methylpentanoate + NADP(+) = (S)-2-ethyl-2-hydroxy-3-oxobutanoate + NADPH + H(+) [RHEA:13493]
Step 3 of 4: dihydroxy-acid dehydratase (EC 4.2.1.9). Genes: ilvD (AKG39_04390, A0A0L6U378)
  (2R,3R)-2,3-dihydroxy-3-methylpentanoate = (S)-3-methyl-2-oxopentanoate + H2O [RHEA:27694]
  (2R)-2,3-dihydroxy-3-methylbutanoate = 3-methyl-2-oxobutanoate + H2O [RHEA:24809]
Step 4 of 4: branched-chain-amino-acid transaminase (EC 2.6.1.42). Genes: AKG39_14690 (A0A0L6TXH7)
  L-isoleucine + 2-oxoglutarate = (S)-3-methyl-2-oxopentanoate + L-glutamate [RHEA:24801]
  L-leucine + 2-oxoglutarate = 4-methyl-2-oxopentanoate + L-glutamate [RHEA:18321]
  L-valine + 2-oxoglutarate = 3-methyl-2-oxobutanoate + L-glutamate [RHEA:24813]
Step 4 of 4: branched-chain-amino-acid transaminase (EC 2.6.1.42). Genes: AKG39_09495 (A0A0L6U0J7)
  L-isoleucine + 2-oxoglutarate = (S)-3-methyl-2-oxopentanoate + L-glutamate [RHEA:24801]
  L-valine + 2-oxoglutarate = 3-methyl-2-oxobutanoate + L-glutamate [RHEA:24813]
  L-leucine + 2-oxoglutarate = 4-methyl-2-oxopentanoate + L-glutamate [RHEA:18321]

Pathway: L-valine biosynthesis (amino-acid biosynthesis) in Acetobacterium bakii.
